# Arginine biosynthesis - Anoxybacillus ayderensis
KEGG pathway aayd00220
Organism: Anoxybacillus ayderensis (Prokaryotes > Bacteria > Bacilli > Anoxybacillus)
Projected from a reference pathway through KEGG orthologs, so not all of it need apply to this organism.
Only part of this genome's gene assignments is listed here.
Class: Metabolism > Amino acid metabolism

Ornithine biosynthesis, glutamate => ornithine (module M00028, complete in this genome):
1) L-Glutamate => N-Acetyl-L-glutamate. Acetyl-CoA + L-Glutamate <=> CoA + N-Acetyl-L-glutamate (R00259, EC 2.3.1.1). Catalysed by amino-acid N-acetyltransferase: B379_05085.
2) N-Acetyl-L-glutamate => N-Acetyl-L-glutamate 5-phosphate. ATP + N-Acetyl-L-glutamate <=> ADP + N-Acetyl-L-glutamate 5-phosphate (R02649, EC 2.7.2.8). Catalysed by acetylglutamate kinase: argB (B379_03225).
3) N-Acetyl-L-glutamate 5-phosphate => N-Acetyl-L-glutamate 5-semialdehyde. N-Acetyl-L-glutamate 5-semialdehyde + Orthophosphate + NADP+ <=> N-Acetyl-L-glutamate 5-phosphate + NADPH + H+ (R03443, EC 1.2.1.38). Catalysed by N-acetyl-gamma-glutamyl-phosphate reductase: B379_03235.
4) N-Acetyl-L-glutamate 5-semialdehyde => N-Acetylornithine. N-Acetylornithine + 2-Oxoglutarate <=> N-Acetyl-L-glutamate 5-semialdehyde + L-Glutamate (R02283, EC 2.6.1.11). Catalysed by acetylornithine/N-succinyldiaminopimelate aminotransferase: B379_03220.
5) N-Acetylornithine => L-Ornithine. Reaction R00669 or R02282.

Arginine biosynthesis, ornithine => arginine (module M00844, complete in this genome):
1) Carbamoyl phosphate + L-Ornithine => L-Citrulline. Carbamoyl phosphate + L-Ornithine <=> Orthophosphate + L-Citrulline (R01398, EC 2.1.3.3). Catalysed by ornithine carbamoyltransferase: argF (B379_03205).
2) L-Citrulline + L-Aspartate => N-(L-Arginino)succinate. ATP + L-Citrulline + L-Aspartate <=> AMP + Diphosphate + N-(L-Arginino)succinate (R01954, EC 6.3.4.5). Catalysed by argininosuccinate synthase: B379_10260.
3) N-(L-Arginino)succinate => L-Arginine + Fumarate. N-(L-Arginino)succinate <=> Fumarate + L-Arginine (R01086, EC 4.3.2.1). Catalysed by argininosuccinate lyase: argH (B379_10265).

Ornithine-ammonia cycle (module M00978, partly present):
1) Ammonia => L-Glutamine. ATP + L-Glutamate + Ammonia <=> ADP + Orthophosphate + L-Glutamine (R00253, EC 6.3.1.2). Catalysed by glutamine synthetase: glnA (B379_14860), glnA (B379_15475).
2) L-Glutamine => Carbamoyl phosphate. 2 ATP + L-Glutamine + HCO3- + H2O <=> 2 ADP + Orthophosphate + L-Glutamate + Carbamoyl phosphate (R00575, EC 6.3.5.5). Catalysed by carbamoyl-phosphate synthase small subunit: B379_03215.
3) Carbamoyl phosphate => L-Citrulline. Reaction R01398 (argF), as in step 1 of module M00844.
4) L-Citrulline => N-(L-Arginino)succinate. Reaction R01954 (B379_10260), as in step 2 of module M00844.
5) N-(L-Arginino)succinate => L-Arginine. Reaction R01086 (argH), as in step 3 of module M00844.
6) L-Arginine => CO2 + Ammonia. Reaction R13308.

Further reactions:
* L-Arginine => L-Ornithine + Urea. L-Arginine + H2O <=> L-Ornithine + Urea (R00551, EC 3.5.3.1). Catalysed by arginase: rocF (B379_05965).
* L-Glutamate <=> Ammonia. L-Glutamate + NAD+ + H2O <=> 2-Oxoglutarate + Ammonia + NADH + H+ (R00243, EC 1.4.1.2). Catalysed by glutamate dehydrogenase: B379_13240.
* L-Arginine <=> L-Citrulline. 2 L-Arginine + 3 Reduced flavodoxin + 4 Oxygen <=> 2 L-Citrulline + 2 Nitric oxide + 3 Oxidized flavodoxin + 4 H2O (R11711, EC 1.14.14.47). Catalysed by nitric-oxide synthase, bacterial: B379_04970.
* L-Glutamine => Ammonia. L-Glutamine + H2O <=> L-Glutamate + Ammonia (R00256, EC 3.5.1.2, 6.3.5.5). Catalysed by carbamoyl-phosphate synthase small subunit: B379_03215; phosphoribosylformylglycinamidine synthase subunit PurQ / glutaminase: B379_05365.
* 2-Oxoglutarate => L-Glutamate. L-Aspartate + 2-Oxoglutarate <=> Oxaloacetate + L-Glutamate (R00355, EC 2.6.1.1). Catalysed by aspartate aminotransferase: B379_13565.

Modules complete in this genome:
* Ornithine biosynthesis, glutamate => ornithine (M00028)
* Arginine biosynthesis, ornithine => arginine (M00844)
